Organism: Desulfosporosinus acididurans. Proteins placed by automatic annotation (unreviewed entries).

Sub-pathway: 1-deoxy-D-xylulose 5-phosphate from D-glyceraldehyde 3-phosphate and pyruvate
Step 1 of 1: 1-deoxy-D-xylulose-5-phosphate synthase (EC 2.2.1.7). Genes: dxs_3 (DEAC_c16460, A0A0J1FSH6)
  D-glyceraldehyde 3-phosphate + pyruvate + H(+) = 1-deoxy-D-xylulose 5-phosphate + CO2 [RHEA:12605]

Pathway: 1-deoxy-D-xylulose 5-phosphate biosynthesis (metabolic intermediate biosynthesis) in Desulfosporosinus acididurans.
